MapMan bin: Enzyme classification > EC_4 lyases > EC_4.3 carbon-nitrogen lyase
Species: Oryza sativa Kitaake
Database: MapMan bin assignment (PLAZA 5.0)
Identifier: 50.4.3
Parent bin: Enzyme classification > EC_4 lyases

Genes assigned to this bin (21):
- OsKitaake06g218900
- OsKitaake09g078300
- OsKitaake08g050500
- OsKitaake07g178000
- OsKitaake03g340000
- OsKitaake11g026900
- OsKitaake07g227900
- OsKitaake06g219000
- OsKitaake08g168400
- OsKitaake09g078900
- OsKitaake07g178500
- OsKitaake12g030700
- OsKitaake07g178300
- OsKitaake01g291600
- OsKitaake03g120100
- OsKitaake07g178400
- OsKitaake09g078400
- OsKitaake06g219200
- OsKitaake12g030600
- OsKitaake07g228000
- OsKitaake10g178300
